Tetrahydrofolate interconversion in Corynebacterium falsenii

Class: One-carbon metabolism. Proteins placed by automatic annotation (unreviewed entries).

Member: glycine hydroxymethyltransferase (EC 2.1.2.1). Genes: glyA (D3M95_09635, A0A418Q5B0)
  (6R)-5,10-methylene-5,6,7,8-tetrahydrofolate + glycine + H2O = (6S)-5,6,7,8-tetrahydrofolate + L-serine [RHEA:15481]
Member: methylenetetrahydrofolate reductase (NADH) (EC 1.5.1.54); methylenetetrahydrofolate reductase [NAD(P)H] (EC 1.5.1.20). Genes: metF (D3M95_05180, A0A418Q7H7)
  (6S)-5-methyl-5,6,7,8-tetrahydrofolate + NAD(+) = (6R)-5,10-methylene-5,6,7,8-tetrahydrofolate + NADH + H(+) [RHEA:19821]
Member: formate--tetrahydrofolate ligase (EC 6.3.4.3). Genes: fhs (D3M95_03440, A0A418Q7V5)
  (6S)-5,6,7,8-tetrahydrofolate + formate + ATP = (6R)-10-formyltetrahydrofolate + ADP + phosphate [RHEA:20221]
Member: methylenetetrahydrofolate dehydrogenase (NADP(+)) (EC 1.5.1.5); methenyltetrahydrofolate cyclohydrolase (EC 3.5.4.9). Genes: folD (D3M95_00935, A0A418QAE8)
  (6R)-5,10-methylene-5,6,7,8-tetrahydrofolate + NADP(+) = (6R)-5,10-methenyltetrahydrofolate + NADPH [RHEA:22812]
  (6R)-5,10-methenyltetrahydrofolate + H2O = (6R)-10-formyltetrahydrofolate + H(+) [RHEA:23700]
